Organism: Thermosynechococcus sichuanensis E542. Proteins placed by automatic annotation (unreviewed entries).

Sub-pathway: D-glyceraldehyde 3-phosphate and acetaldehyde from 2-deoxy-alpha-D-ribose 1-phosphate
Step 2 of 2: deoxyribose-phosphate aldolase (EC 4.1.2.4). Genes: deoC (D3A95_00885, A0A3B7M9E8)
  2-deoxy-D-ribose 5-phosphate = D-glyceraldehyde 3-phosphate + acetaldehyde [RHEA:12821]

Pathway: 2-deoxy-D-ribose 1-phosphate degradation (carbohydrate degradation) in Thermosynechococcus sichuanensis E542.
